Organism: Malus domestica
Source: MapMan bin assignment (PLAZA 5.0)

Genes assigned to this bin (2):
- MD12G1074000
- MD12G1074100

MapMan bin: RNA processing > RNA modification > thiolation > CTU1-URM1 pathway > CTU1-CTU2 tRNA thiouridylase complex > component CTU2
Identifier: 16.5.5.1.4.2
Parent bin: RNA processing > RNA modification > thiolation > CTU1-URM1 pathway > CTU1-CTU2 tRNA thiouridylase complex
